Glycosylphosphatidylinositol (GPI)-anchor biosynthesis - Vulpes vulpes (red fox)
KEGG pathway vvp00563
Organism: Vulpes vulpes (red fox) (Eukaryotes > Animals > Mammals > Carnivora)
Derived from the reference map by orthology, which does not show that the pathway is active here.
Class: Metabolism > Glycan biosynthesis and metabolism

## GPI-anchor biosynthesis, core oligosaccharide (module M00065, complete in this genome)
1) 1-Phosphatidyl-D-myo-inositol => (GlcNAc)1 (Ino-P)1. UDP-N-acetyl-D-glucosamine + 1-Phosphatidyl-D-myo-inositol <=> UDP + G00143 (R05916, EC 2.4.1.198). Catalysed by phosphatidylinositol N-acetylglucosaminyltransferase subunit A: PIGA (112910534); phosphatidylinositol N-acetylglucosaminyltransferase subunit H: PIGH (112927189); phosphatidylinositol N-acetylglucosaminyltransferase subunit C: PIGC (112921872); phosphatidylinositol N-acetylglucosaminyltransferase subunit Q: PIGQ (112909062); phosphatidylinositol N-acetylglucosaminyltransferase subunit P: PIGP (112911376); dolichol phosphate-mannose biosynthesis regulatory protein: DPM2 (112927920); phosphatidylinositol N-acetylglucosaminyltransferase subunit Y: PIGY (112919651).
2) (GlcNAc)1 (Ino-P)1 => (GlcN)1 (Ino-P)1. G00143 + H2O <=> G00144 + Acetate (R05917, EC 3.5.1.89). Catalysed by N-acetylglucosaminylphosphatidylinositol deacetylase: PIGL (112924927).
3) (GlcN)1 (Ino-P)1 => (GlcN)1 (Ino(acyl)-P)1. G00144 + Palmitoyl-CoA <=> G00145 + CoA (R05918, EC 2.3.-.-). Catalysed by glucosaminylphosphatidylinositol acyltransferase: PIGW (112917960).
4) (GlcN)1 (Ino(acyl)-P)1 => (GlcN)1 (Ino(acyl)-P)1 (Man)1. Dolichyl phosphate D-mannose + G00145 <=> Dolichyl phosphate + G00146 (R05919, EC 2.4.1.-). Catalysed by GPI mannosyltransferase 1 subunit M: PIGM (112910076); GPI mannosyltransferase 1 subunit X: PIGX (112913719).
5) (GlcN)1 (Ino(acyl)-P)1 (Man)1 <=> (GlcN)1 (Ino(acyl)-P)1 (Man)2. G00146 + Dolichyl phosphate D-mannose <=> G13128 + Dolichyl phosphate (R12350, EC 2.4.1.-). Catalysed by GPI mannosyltransferase 2: PIGV (112931821).
6) (GlcN)1 (Ino(acyl)-P)1 (Man)2 <=> (GlcN)1 (Ino(acyl)-P)1 (Man)2 (EtN)1 (P)1. G13128 + Phosphatidylethanolamine <=> G00148 + 1,2-Diacyl-sn-glycerol (R12351, EC 2.7.-.-). Catalysed by GPI ethanolamine phosphate transferase 1: PIGN (112919305).
7) (GlcN)1 (Ino(acyl)-P)1 (Man)2 (EtN)1 (P)1 => (GlcN)1 (Ino(acyl)-P)1 (Man)3 (EtN)1 (P)1. Dolichyl phosphate D-mannose + G00148 <=> Dolichyl phosphate + G00149 (R05922, EC 2.4.1.-). Catalysed by GPI mannosyltransferase 3: PIGB (112917674).
8) (GlcN)1 (Ino(acyl)-P)1 (Man)3 (EtN)1 (P)1 => (GlcN)1 (Ino(acyl)-P)1 (Man)3 (EtN)2 (P)2. Phosphatidylethanolamine + G00149 <=> 1,2-Diacyl-sn-glycerol + G13044 (R08107, EC 2.7.-.-). Catalysed by GPI ethanolamine phosphate transferase 2/3 subunit F: PIGF (112915220); GPI ethanolamine phosphate transferase 3 subunit O: PIGO (112930776).
9) (GlcN)1 (Ino(acyl)-P)1 (Man)3 (EtN)2 (P)2 => (GlcN)1 (Ino(acyl)-P)1 (Man)3 (EtN)3 (P)3. Phosphatidylethanolamine + G13044 <=> 1,2-Diacyl-sn-glycerol + G13152 (R12702, EC 2.7.-.-). Catalysed by GPI ethanolamine phosphate transferase 2/3 subunit F: PIGF; ethanolamine phosphate transferase 2 subunit G: PIGG (112918653).

## GPI-anchor remodeling (module M00983, complete in this genome)
1) C22970 => C22971. C22970 + H2O <=> C22971 + Hexadecanoic acid (R13398, EC 3.-.-.-). Catalysed by GPI inositol-deacylase: PGAP1 (112922906).
2) C22971 => C22963. C22971 + H2O <=> C22963 + Ethanolamine phosphate (R13399, EC 3.1.-.-). Catalysed by ethanolamine phosphate phosphodiesterase: MPPE1 (112925296).
3) C22963 => C22964. C22963 + H2O <=> C22964 + Unsaturated fatty acid (R13394, EC 3.1.1.-). Catalysed by post-GPI attachment to proteins factor 3: PGAP3 (112917780).
4) C22964 => C22965. C22964 + Stearoyl-CoA <=> C22965 + CoA (R13396, EC 2.3.1.-). Catalysed by post-GPI attachment to proteins factor 2: PGAP2 (112928706).

## Further reactions
  (GlcN)1 (Ino-P)1 => 6-(alpha-D-glucosaminyl)-1D-myo-inositol. G00144 + H2O <=> 6-(alpha-D-glucosaminyl)-1D-myo-inositol + Phosphatidate (R06623, EC 3.1.4.50). Catalysed by glycosylphosphatidylinositol phospholipase D: GPLD1 (112920498).
  Dolichyl phosphate D-mannose + (GlcN)1 (Ino(acyl)-P)1 (Man)3 (EtN)1 (P)1 => (GlcN)1 (Ino(acyl)-P)1 (Man)4 (EtN)1 (P)1. Dolichyl phosphate D-mannose + G00149 <=> Dolichyl phosphate + G00140 (R07129, EC 2.4.1.-). Catalysed by GPI mannosyltransferase 4: PIGZ (112913540).
  (GlcN)1 (Ino(acyl)-P)1 (Man)4 (EtN)1 (P)1 + Phosphatidylethanolamine => (GlcN)1 (Ino(acyl)-P)1 (Man)4 (EtN)2 (P)2. Phosphatidylethanolamine + G00140 <=> 1,2-Diacyl-sn-glycerol + G00141 (R05923, EC 2.7.-.-). Catalysed by GPI ethanolamine phosphate transferase 2/3 subunit F: PIGF; GPI ethanolamine phosphate transferase 3 subunit O: PIGO.
  (GlcN)1 (Ino(acyl)-P)1 (Man)4 (EtN)2 (P)2 + Phosphatidylethanolamine => (GlcN)1 (Ino(acyl)-P)1 (Man)4 (EtN)3 (P)3. Phosphatidylethanolamine + G00141 <=> 1,2-Diacyl-sn-glycerol + G00151 (R05924, EC 2.7.-.-). Catalysed by GPI ethanolamine phosphate transferase 2/3 subunit F: PIGF; ethanolamine phosphate transferase 2 subunit G: PIGG.
  C22972 => Hexadecanoic acid + C22966. C22972 + H2O <=> C22966 + Hexadecanoic acid (R12687, EC 3.-.-.-). Catalysed by GPI inositol-deacylase: PGAP1.
  C22966 => C22967. C22966 + H2O <=> C22967 + Unsaturated fatty acid (R13395, EC 3.1.1.-). Catalysed by post-GPI attachment to proteins factor 3: PGAP3.
  (GlcN)1 (Man)3 (EtN)2 (P)2 (protein)1 (Ino-P)1 => (GalNAc)1 (GlcN)1 (Man)3 (EtN)2 (P)2 (protein)1 (Ino-P)1. UDP-N-acetyl-D-galactosamine + G13046 <=> UDP + G13350 (R13390). Catalysed by post-GPI attachment to proteins factor 4: PGAP4 (112930881).
  (GalNAc)1 (GlcN)1 (Man)3 (EtN)2 (P)2 (protein)1 (Ino-P)1 => (Gal)1 (GalNAc)1 (GlcN)1 (Man)3 (EtN)2 (P)2 (protein)1 (Ino-P)1. UDP-D-galactose + G13350 <=> UDP + G13351 (R13391, EC 2.4.1.62). Catalysed by ganglioside galactosyltransferase: B3GALT4 (112913882).

## Other genes on the map
  GPAA1 (112911183): GPI-anchor transamidase subunit GAA1 [K05289]
  PIGK (112924457): GPI-anchor transamidase subunit K [K05290]
  PIGS (112933107): GPI-anchor transamidase subunit S [K05291]
  PIGT (112920066): GPI-anchor transamidase subunit T [K05292]
  PIGU (112928232): GPI-anchor transamidase subunit U [K05293]

## Modules complete in this genome
  GPI-anchor biosynthesis, core oligosaccharide (M00065)
  GPI-anchor remodeling (M00983)
